Organism: Mus musculus (translated from human by orthology)

Regulation collected from pathway and interaction resources:
1. Myc (Myc proto-oncogene protein) activates [this gene product] [SPIKE; PMID 17093053]
2. Signalling regulators without a cited paper, each inhibits [this gene product]: Ppp1r1b [Cui2007, Wang]
3. Ar (Androgen receptor) induces transcription of [this gene product] [ExTRI, HTRIdb; PMID 18212046, 20610535]
4. Foxo1 (Forkhead box protein O1) induces transcription of [this gene product] [Pavlidis2021; PMID 22810813]
5. Binding partners, no direction known: Setdb1 [HPRD, SPIKE; PMID 16169070]; Tp53 [HPRD, SPIKE; PMID 16169070, 16713569]; Unc119 [HPRD, SPIKE; PMID 16169070]; Wipi1 [HPRD, SPIKE; PMID 16169070]

Target: Ppa1
Identifier: Q9D819
Protein name: Inorganic pyrophosphatase